Cell cycle organisation > cytokinesis > endoplasmic reticulum (ER) reorganisation > ER-associated protein (Reticulon)
Setaria viridis, MapMan bin assignment (PLAZA 5.0)

Identifier: 13.4.5.1
Parent bin: Cell cycle organisation > cytokinesis > endoplasmic reticulum (ER) reorganisation

Genes assigned to this bin (17):
- LOC117835127 (reticulon-like protein B8)
- LOC117836280 (reticulon-like protein B16)
- LOC117841970 (reticulon-like protein B8)
- LOC117847107 (reticulon-like protein B11)
- LOC117848855 (reticulon-like protein B9)
- LOC117849633 (reticulon-like protein B2)
- LOC117849702 (reticulon-like protein B2)
- LOC117850116 (reticulon-like protein B2)
- LOC117850748 (reticulon-like protein B12)
- LOC117852800 (reticulon-like protein B2)
- LOC117856617 (reticulon-like protein B9)
- LOC117857049 (reticulon-like protein B12)
- LOC117857517 (reticulon-like protein B4)
- LOC117857594 (reticulon-like protein B2)
- LOC117862428 (reticulon-like protein B9)
- LOC140222987 (reticulon-like protein B9)
- Sevir.7G067500
